A KEGG organism pathway
Organism: Bactrocera dorsalis (oriental fruit fly) (Eukaryotes > Animals > Insects > Diptera)
Genes are placed on KEGG's reference pathway by orthology. The organism may not use every step.

Reactions:
1-Methylxanthine => 1-Methyluric acid. 1-Methylxanthine + H2O + Oxygen <=> 1-Methyluric acid + Hydrogen peroxide (R07942, EC 1.17.3.2). Catalysed by xanthine dehydrogenase/oxidase: AOX1 (105223314), 105223311, ry (105230354), 105230951.
1,3,7-Trimethyluric acid => 3,6,8-Trimethylallantoin. 1,3,7-Trimethyluric acid + Oxygen + 2 H2O <=> 3,6,8-Trimethylallantoin + CO2 + Hydrogen peroxide (R07981, EC 1.7.3.3). Catalysed by urate oxidase: Uro (105231184), 105231185.
1,7-Dimethylxanthine => 1,7-Dimethyluric acid. 1,7-Dimethylxanthine + Oxygen + H2O <=> 1,7-Dimethyluric acid + Hydrogen peroxide (R07977, EC 1.17.3.2). Catalysed by xanthine dehydrogenase/oxidase: AOX1, 105223311, ry, 105230951.
Theobromine => 3,7-Dimethyluric acid. Theobromine + H2O + Oxygen <=> 3,7-Dimethyluric acid + Hydrogen peroxide (R07978, EC 1.17.3.2). Catalysed by xanthine dehydrogenase/oxidase: AOX1, 105223311, ry, 105230951.
7-Methylxanthine => 7-Methyluric acid. 7-Methylxanthine + Oxygen + H2O <=> 7-Methyluric acid + Hydrogen peroxide (R07979, EC 1.17.3.2). Catalysed by xanthine dehydrogenase/oxidase: AOX1, 105223311, ry, 105230951.

Name of this pathway: Caffeine metabolism - Bactrocera dorsalis (oriental fruit fly)
KEGG pathway bdr00232
Class: Metabolism > Biosynthesis of other secondary metabolites
